Prephenate biosynthesis in Helicobacter bilis ATCC 43879

Class: Metabolic intermediate biosynthesis. Proteins placed by automatic annotation (unreviewed entries).

Sub-pathway: prephenate from chorismate
Step 1 of 1: chorismate mutase (EC 5.4.99.5); prephenate dehydratase (EC 4.2.1.51). Genes: HRAG_02183 (C3XJD7)
  chorismate = prephenate [RHEA:13897]
  prephenate + H(+) = 3-phenylpyruvate + CO2 + H2O [RHEA:21648]
